Lipid IV(A) biosynthesis in Prochlorococcus marinus str. MIT 9211

Class: Glycolipid biosynthesis. Proteins placed by automatic annotation (unreviewed entries).

Sub-pathway: lipid IV(A) from (3R)-3-hydroxytetradecanoyl-[acyl-carrier-protein] and UDP-N-acetyl-alpha-D-glucosamine
Step 2 of 6: UDP-3-O-acyl-N-acetylglucosamine deacetylase (EC 3.5.1.108). Genes: lpxC (P9211_13911, A9BBW0)
  a UDP-3-O-[(3R)-3-hydroxyacyl]-N-acetyl-alpha-D-glucosamine + H2O = a UDP-3-O-[(3R)-3-hydroxyacyl]-alpha-D-glucosamine + acetate [RHEA:67816]
